L-methionine biosynthesis via salvage pathway in Spiroplasma culicicola AES-1

Class: Amino-acid biosynthesis. Proteins placed by automatic annotation (unreviewed entries).

Other members. Genes: mtn (SCULI_v1c07150, W6A7T9)
